Trehalose biosynthesis in Mycobacterium shinjukuense

Class: Glycan biosynthesis. Proteins placed by automatic annotation (unreviewed entries).

Member: trehalose-phosphatase (EC 3.1.3.12). Genes: otsB (MSHI_26180, A0A7I7MSD1)
  alpha,alpha-trehalose 6-phosphate + H2O = alpha,alpha-trehalose + phosphate [RHEA:23420]
Other members. Genes: treZ (MSHI_16300, A0A7I7MN87)
